Protein lipoylation via endogenous pathway in Pseudomonas protegens CHA0

Class: Protein modification. Proteins placed by automatic annotation (unreviewed entries).

Sub-pathway: protein N(6)-(lipoyl)lysine from octanoyl-[acyl-carrier-protein]
Step 1 of 2: lipoyl(octanoyl) transferase (EC 2.3.1.181). Genes: lipB (PFLCHA0_c54160, A0A2C9EU08)
  octanoyl-[ACP] + L-lysyl-[protein] = N(6)-octanoyl-L-lysyl-[protein] + holo-[ACP] + H(+) [RHEA:17665]
Step 2 of 2: lipoyl synthase (EC 2.8.1.8). Genes: lipA (PFLCHA0_c54150, A0A2C9ETZ9)
  [[Fe-S] cluster scaffold protein carrying a second [4Fe-4S](2+) cluster] + N(6)-octanoyl-L-lysyl-[protein] + 2 oxidized [2Fe-2S]-[ferredoxin] + 2 S-adenosyl-L-methionine + 4 H(+) = [[Fe-S] cluster scaffold protein] + N(6)-[(R)-dihydrolipoyl]-L-lysyl-[protein] + 4 Fe(3+) + 2 hydrogen sulfide + 2 5'-deoxyadenosine + 2 L-methionine + 2 reduced [2Fe-2S]-[ferredoxin] [RHEA:16585]
